Organism: Zea mays
Source: MapMan bin assignment (PLAZA 5.0)

Genes assigned to this bin (2):
- LOC100501920 (ankyrin repeat domain-containing protein 50)
- LOC103626031 (protein VAPYRIN)

MapMan bin: External stimuli response > symbiont > symbiosis signalling pathway > symbiosis factor (VAPYRIN)
Identifier: 26.10.1.10
Parent bin: External stimuli response > symbiont > symbiosis signalling pathway
